A KEGG organism pathway
Organism: Aquirhabdus parva (Prokaryotes > Bacteria > other Gammaproteobacteria > Aquirhabdus)
Derived from the reference map by orthology, which does not show that the pathway is active here.

[Reactions]
  L-Ribulose 5-phosphate <=> D-Xylulose 5-phosphate (R05850, EC 5.1.3.4). Catalysed by L-ribulose-5-phosphate 4-epimerase: HYN46_12920.
  D-Glucuronolactone <=> D-Glucarate. D-Glucuronolactone + NAD+ + 2 H2O <=> D-Glucarate + NADH + H+ (R02957, EC 1.2.1.3). Catalysed by aldehyde dehydrogenase (NAD+): HYN46_09855.
  2,5-Dioxopentanoate <=> 2-Oxoglutarate. 2,5-Dioxopentanoate + NADP+ + H2O <=> 2-Oxoglutarate + NADPH + H+ (R00264, EC 1.2.1.3). Catalysed by aldehyde dehydrogenase (NAD+): HYN46_09855.

The pathway described above: Ascorbate and aldarate metabolism - Aquirhabdus parva
KEGG pathway mbah00053
Class: Metabolism > Carbohydrate metabolism
